A KEGG organism pathway
Organism: Staphylococcus roterodami (Prokaryotes > Bacteria > Bacilli > Staphylococcus)
The steps and any description are KEGG's general ones. This genome's genes are matched to them by orthology.

Reaction sequence 1
1) Dimethylallyl diphosphate + Isopentenyl diphosphate => Geranyl diphosphate. Dimethylallyl diphosphate + Isopentenyl diphosphate <=> Diphosphate + Geranyl diphosphate (R01658, EC 2.5.1.1). Catalysed by geranylgeranyl diphosphate synthase, type II: ML435_07115.
2) Geranyl diphosphate + Isopentenyl diphosphate => trans,trans-Farnesyl diphosphate. Geranyl diphosphate + Isopentenyl diphosphate <=> Diphosphate + trans,trans-Farnesyl diphosphate (R02003, EC 2.5.1.10). Catalysed by geranylgeranyl diphosphate synthase, type II: ML435_07115.
3) trans,trans-Farnesyl diphosphate + Isopentenyl diphosphate => Geranylgeranyl diphosphate. trans,trans-Farnesyl diphosphate + Isopentenyl diphosphate <=> Diphosphate + Geranylgeranyl diphosphate (R02061, EC 2.5.1.29). Catalysed by geranylgeranyl diphosphate synthase, type II: ML435_07115.

Reaction sequence 2 (genes listed for only part of it)
1) Acetyl-CoA <=> Acetoacetyl-CoA. 2 Acetyl-CoA <=> CoA + Acetoacetyl-CoA (R00238, EC 2.3.1.9). Catalysed by acetyl-CoA C-acetyltransferase: ML435_01530, ML435_02660.
2) Acetoacetyl-CoA + Acetyl-CoA => (S)-3-Hydroxy-3-methylglutaryl-CoA. (S)-3-Hydroxy-3-methylglutaryl-CoA + CoA <=> Acetyl-CoA + H2O + Acetoacetyl-CoA (R01978, EC 2.3.3.10). Catalysed by hydroxymethylglutaryl-CoA synthase: ML435_12235.
3) (S)-3-Hydroxy-3-methylglutaryl-CoA => (R)-Mevalonate. Reaction R02082. No gene is listed for this step.
4) (R)-Mevalonate => (R)-5-Phosphomevalonate. ATP + (R)-Mevalonate <=> ADP + (R)-5-Phosphomevalonate (R02245, EC 2.7.1.36). Catalysed by mevalonate kinase: mvk (ML435_02730).
5) (R)-5-Phosphomevalonate => (R)-5-Diphosphomevalonate. ATP + (R)-5-Phosphomevalonate <=> ADP + (R)-5-Diphosphomevalonate (R03245, EC 2.7.4.2). Catalysed by phosphomevalonate kinase: ML435_02740.
6) (R)-5-Diphosphomevalonate => Isopentenyl diphosphate. ATP + (R)-5-Diphosphomevalonate <=> ADP + Orthophosphate + Isopentenyl diphosphate + CO2 (R01121, EC 4.1.1.33). Catalysed by diphosphomevalonate decarboxylase: mvaD (ML435_02735).
7) Isopentenyl diphosphate <=> Dimethylallyl diphosphate (R01123, EC 5.3.3.2). Catalysed by isopentenyl-diphosphate Delta-isomerase: fni (ML435_11260).

Further reactions
(S)-3-Hydroxy-3-methylglutaryl-CoA <=> (R)-Mevalonate. (R)-Mevalonate + CoA + 2 NAD+ <=> (S)-3-Hydroxy-3-methylglutaryl-CoA + 2 NADH + 2 H+ (R02081, EC 1.1.1.88). Catalysed by hydroxymethylglutaryl-CoA reductase: ML435_12230.
4-(Cytidine 5'-diphospho)-2-C-methyl-D-erythritol => 2-Phospho-4-(cytidine 5'-diphospho)-2-C-methyl-D-erythritol. 4-(Cytidine 5'-diphospho)-2-C-methyl-D-erythritol + ATP <=> 2-Phospho-4-(cytidine 5'-diphospho)-2-C-methyl-D-erythritol + ADP (R05634, EC 2.7.1.148). Catalysed by 4-diphosphocytidyl-2-C-methyl-D-erythritol kinase: ispE (ML435_02180).
trans,trans-Farnesyl diphosphate => di-trans,poly-cis-Undecaprenyl diphosphate. trans,trans-Farnesyl diphosphate + 8 Isopentenyl diphosphate <=> di-trans,poly-cis-Undecaprenyl diphosphate + 8 Diphosphate (R06447, EC 2.5.1.31). Catalysed by undecaprenyl diphosphate synthase: ML435_05790.
trans,trans-Farnesyl diphosphate => all-trans-Heptaprenyl diphosphate. trans,trans-Farnesyl diphosphate + 4 Isopentenyl diphosphate <=> all-trans-Heptaprenyl diphosphate + 4 Diphosphate (R09247, EC 2.5.1.30). Catalysed by heptaprenyl diphosphate synthase component 1: ML435_06855; heptaprenyl diphosphate synthase component 2: ML435_06845.

The pathway described above: Terpenoid backbone biosynthesis - Staphylococcus roterodami
KEGG pathway srot00900
Class: Metabolism > Metabolism of terpenoids and polyketides

Modules complete in this genome
C10-C20 isoprenoid biosynthesis, bacteria (M00364)
